Pathway: Wnt signaling pathway - Kryptolebias marmoratus (mangrove rivulus)
KEGG pathway kmr04310
Organism: Kryptolebias marmoratus (mangrove rivulus) (Eukaryotes > Animals > Fishes > other Teleostei)
The steps and any description are KEGG's general ones. This genome's genes are matched to them by orthology.
Class: Environmental Information Processing > Signal transduction

## Interactions and regulation (reference wiring, genes placed by orthology)
* rspo1 group (rspo1, rspo2, rspo4, rspo3, 108231829 [RSPO3]) is linked to lgr4/lgr6/108250476 [LGR5] (relation type not given).
* rspo1 group inhibits 108233786 [RNF43] and znrf3.
* znrf3 inhibits fzd2 group (fzd2, fzd3a, fzd4, fzd8a, fzd1, fzd9b, fzd10, 108237404 [FZD3], 108246153 [FZD5_8], 108234227 [FZD6], 108228356 [FZD1_7], 108240437 [FZD1_7]).
* fzd2 group acts indirectly on 108239415 [DVL].
* 108239415 [DVL] inhibits gsk3ba.
* 108239415 [DVL] binds csnk2a2b group (csnk2a2b, csnk2b, 108241910 [CSNK2A], 108249847 [CSNK2A], 108251201 [CSNK2A], 108241936 [CSNK2B]).
* gsk3ba binds gbp.
* gsk3ba inhibits ctnnb1/108241224 [CTNNB1] by phosphorylation.
* gbp binds 108239415 [DVL].
* ctnnb1/108241224 [CTNNB1] activates tcf7 group (tcf7, tcf7l1b, tcf7l2, lef1, 108242566 [TCF7L1]).
* tcf7 group induces expression of myca/mych/108251479 [MYC], jun/108238338 [JUN], ccnd1 group (ccnd1, ccnd2a, ccndx, ccnd3, 108233174 [CCND2]) and ppardb.
* 108233786 [RNF43] inhibits fzd2 group.
* 108231910 [PORCN]/108231935 [PORCN] activates wnt2ba group (wnt2ba, wnt2, wnt3a, wnt3, wnt4b, wnt4, wnt5b, wnt5a, wnt6b, wnt7bb, wnt8b, wnt9a, wnt9b, wnt10b, wnt10a, wnt11, wnt16, wnt1, 108235165 [WNT2], 108232149 [WNT7], 108240993 [WNT7], 108249723 [WNT7], 108245806 [WNT8], 108245811 [WNT8]).
* wnt2ba group activates fzd2 group and lrp6/lrp5/108229717 [LRP5_6].
* lrp6/lrp5/108229717 [LRP5_6] binds fzd2 group.
* dand5 inhibits wnt2ba group.
* notum2/notum1b/notum1a inhibits wnt2ba group.
* serpinf1 inhibits lrp6/lrp5/108229717 [LRP5_6].
* sfrp1a group (sfrp1a, sfrp2l, sfrp2, frzb, sfrp5) inhibits wnt2ba group and fzd2 group.
* cxxc4/108251553 [IDAX] inhibits 108239415 [DVL].
* prkacba group (prkacba, prkacbb, prkacaa, prkacab) binds psen1.
* prkacba group inhibits gsk3ba.
* prkacba group phosphorylates ctnnb1/108241224 [CTNNB1].
* psen1 activates ctnnb1/108241224 [CTNNB1].
* csnk1a1 binds axin1/108241749 [AXIN1] and ctnnb1/108241224 [CTNNB1].
* axin1/108241749 [AXIN1] binds csnk1e/108236195 [CSNK1E], 108239415 [DVL], gsk3ba, apc/apc2 and ctnnb1/108241224 [CTNNB1].
* apc/apc2 binds ctnnb1/108241224 [CTNNB1] and 108239415 [DVL].
* 108245328 [LZTS2] inhibits ctnnb1/108241224 [CTNNB1].
* map3k7/108245043 [MAP3K7] phosphorylates nlk2.
* nlk2 inhibits tcf7 group by phosphorylation.
* sirt1 inhibits ctnnb1/108241224 [CTNNB1].
* chd8 inhibits ctnnb1/108241224 [CTNNB1].
* ruvbl1 binds tcf7 group and ctnnb1/108241224 [CTNNB1].
* ep300b group (ep300b, crebbpa, crebbpb, ep300a) binds tcf7 group.
* 108243697 [DKK1_2_4] inhibits lrp6/lrp5/108229717 [LRP5_6].
* sost inhibits lrp6/lrp5/108229717 [LRP5_6].
* bambia activates lrp6/lrp5/108229717 [LRP5_6] and fzd2 group by binding.
* bambia activates 108239415 [DVL].
* apcdd1l/108232932 [APCDD1] inhibits wnt2ba group and lrp6/lrp5/108229717 [LRP5_6].
* nkd2b/nkd1 activates 108239415 [DVL].
* nkd2b/nkd1 inhibits 108239415 [DVL].
* 108239415 [DVL] acts indirectly on rac2/rac3b/108239271 [RAC1].
* 108239415 [DVL] binds vangl1 group (vangl1, vangl2, 108232973 [VANGL], 108239791 [VANGL]) and prickle1a group (prickle1a, prickle3, prickle1b, prickle2b, 108232156 [PRICKLE]).
* prickle1a group binds vangl1 group.
* rac2/rac3b/108239271 [RAC1] activates mapk10/mapk8a/mapk9.
* senp2 inhibits 108239415 [DVL].
* tp53 acts indirectly on siah1.
* siah1 binds cacybp and ctnnb1/108241224 [CTNNB1].
* cacybp binds skp1.
* skp1 binds tbl1xr1b/tbl1x.
* tbl1xr1b/tbl1x binds apc/apc2.
* tbl1xr1b/tbl1x ubiquitinates ctnnb1/108241224 [CTNNB1].
* apc/apc2 binds skp1.
* fbxw11a ubiquitinates ctnnb1/108241224 [CTNNB1].
* fbxw11a binds skp1.
* skp1 binds 108249552 [CUL1].
* 108249552 [CUL1] binds rbx1.
* ctnnbip1 inhibits ctnnb1/108241224 [CTNNB1].
* sox17 inhibits tcf7 group.
* ctbp1 group (ctbp1, ctbp2a, ctbp2l, 108236674 [CTBP]) inhibits tcf7 group.
* ctnnd2b/ctnnd2a inhibits tcf7 group.
* rhoab group (rhoab, 108235226 [RHOA], 108235231 [RHOA], 108235763 [RHOA], 108249419 [RHOA]) acts indirectly on mapk10/mapk8a/mapk9.
* rhoab group dissociates from daam1b/daam2/daam1a.
* rhoab group activates rock2a/108233468 [ROCK2].
* daam1b/daam2/daam1a binds 108239415 [DVL].
* wnt11 activates fzd2 group.
* fzd2 group binds gpc4, ror1/ror2 and ryk.
* invs binds 108239415 [DVL].
* wnt5b/wnt5a activates fzd2 group.
* fzd2 group acts indirectly on plcb1l group (plcb1l, plcb2, plcb3, 108231822 [PLCB], 108249750 [PLCB]).
* plcb1l group is linked to camk2b1 group (camk2b1, camk2g2, camk2d1, camk2b2, camk2d2, 108248045 [CAMK2], 108251493 [CAMK2]), ppp3ca group (ppp3ca, ppp3cb, ppp3ccb, ppp3cca, ppp3r1a, 108234843 [PPP3C]) and prkcab group (prkcab, prkcaa, prkcbb, prkcg, 108230652 [PRKCB]) via Calcium cation.
* ppp3ca group dephosphorylates nfatc2a group (nfatc2a, nfatc3a, nfatc4, 108229266 [NFATC1], 108234144 [NFATC1], 108231519 [NFATC2], 108248250 [NFATC3]).

## Genes
* 108231910: protein-serine O-palmitoleoyltransferase porcupine isoform X1 [K00181; EC 2.3.1.250]
* 108231935: protein-serine O-palmitoleoyltransferase porcupine isoform X4 [K00181; EC 2.3.1.250]
* wnt2ba (108231486): wingless-type MMTV integration site family, member 2Ba [K00182]
* 108235165: protein Wnt-2b-A [K00182]
* wnt2 (108250227): protein Wnt-2 [K00182]
* wnt3a (108241634): protein Wnt-3a [K00312]
* wnt3 (108249203): proto-oncogene Wnt-3 [K00312]
* wnt4b (108235425): wingless-type MMTV integration site family, member 4b isoform X1 [K00408]
* wnt4 (108248640): protein Wnt-4a [K00408]
* wnt5b (108235105): protein Wnt-5b isoform X1 [K00444]
* wnt5a (108235134): protein Wnt-5a [K00444]
* wnt6b (108238486): protein Wnt-6 [K00445]
* 108232149: protein Wnt-7a [K00572]
* 108240993: protein Wnt-7b [K00572]
* wnt7bb (108246614): protein Wnt-7b isoform X1 [K00572]
* 108249723: protein Wnt-7a [K00572]
* wnt8b (108242552): protein Wnt-8b [K00714]
* 108245806: protein Wnt-8a-like [K00714]
* 108245811: protein Wnt-8a-like [K00714]
* wnt9a (108241624): protein Wnt-9a [K01064]
* wnt9b (108246125): protein Wnt-9b [K01064]
* wnt10b (108235197): protein Wnt-10b [K01357]
* wnt10a (108238564): protein Wnt-10a [K01357]
* wnt11 (108244722): protein Wnt-11 [K01384]
* wnt16 (108248428): protein Wnt-16 [K01558]
* dand5 (108244339): cerberus 1 [K01645]
* apc (108228399): adenomatosis polyposis coli protein [K02085]
* apc2 (108246653): adenomatosis polyposis coli protein [K02085]
* ctnnb1 (108232284): catenin beta 1 [K02105]
* 108241224: catenin beta 1 [K02105]
* 108241749: axin 1 [K02157]
* axin1 (108243734): axin 1 [K02157]
* 108243697: dickkopf-related protein 1 [K02165]
* sfrp1a (108248723): secreted frizzled-related protein 1 [K02166]
* sfrp2l (108228374): secreted frizzled-related protein 2 [K02176]
* sfrp2 (108231312): secreted frizzled-related protein 2 [K02176]
* sfrp5 (108234116): secreted frizzled-related protein 5 [K02222]
* fzd2 (108243766): frizzled-2 [K02235]
* fzd3a (108231821): frizzled-3a isoform X2 [K02329]
* 108237404: frizzled-3-like isoform X1 [K02329]
* 108239415: segment polarity protein dishevelled homolog DVL-3 [K02353]
* fzd4 (108244650): frizzled-4 [K02354]
* 108246153: frizzled-8 [K02375]
* fzd8a (108248763): frizzled-8a [K02375]
* 108234227: frizzled-6 [K02376]
* 108228356: frizzled-7-A-like [K02432]
* 108240437: frizzled-7-A-like [K02432]
* fzd1 (108248919): frizzled-1 [K02432]
* tcf7 (108238102): transcription factor 7 isoform X5 [K02620]
* prkcab (108239241): protein kinase C alpha type isoform X1 [K02677; EC 2.7.11.13]
* prkcaa (108247229): protein kinase C, alpha, a isoform X1 [K02677; EC 2.7.11.13]
* fzd9b (108240457): frizzled-9b [K02842]
* fzd10 (108247298): frizzled-10 [K02842]
* 108229717: low density lipoprotein receptor-related protein 5/6 [K03068]
* lrp6 (108229742): low density lipoprotein receptor-related protein 5/6 [K03068]
* lrp5 (108246393): low density lipoprotein receptor-related protein 5/6 [K03068]
* gsk3ba (108232478): glycogen synthase kinase-3 beta isoform X1 [K03083; EC 2.7.11.26]
* skp1 (108238075): S-phase kinase-associated protein 1 [K03094]
* gbp (108250609): frequently rearranged in advanced T-cell lymphomas 2 [K03096]
* 108241910: casein kinase II subunit alpha [K03097; EC 2.7.11.1]
* csnk2a2b (108246912): casein kinase II subunit alpha' [K03097; EC 2.7.11.1]
* 108249847: casein kinase II subunit alpha' isoform X1 [K03097; EC 2.7.11.1]
* 108251201: casein kinase II subunit alpha [K03097; EC 2.7.11.1]
* csnk2b (108241842): casein kinase II subunit beta [K03115]
* 108241936: casein kinase II subunit beta-like [K03115]
* wnt1 (108235196): protein Wnt-1 [K03209]
* nkd2b (108241952): protein naked cuticle homolog 2-like isoform X1 [K03213]
* nkd1 (108243352): protein naked cuticle homolog 1 [K03213]
* cxxc4 (108233103): CXXC-type zinc finger protein 4 [K03344]
* 108251553: CXXC-type zinc finger protein 5 [K03344]
* senp2 (108232698): sentrin-specific protease 2 isoform X1 [K03345; EC 3.4.22.68]
* 108249552: cullin-1 [K03347]
* fbxw11a (108242388): F-box/WD repeat-containing protein 11a isoform X2 [K03362]
* rbx1 (108236172): E3 ubiquitin-protein ligase RBX1 [K03868; EC 2.3.2.32]
* 108250476: leucine-rich repeat-containing G-protein coupled receptor 5 [K04308]
* lgr4 (108228691): leucine-rich repeat-containing G-protein coupled receptor 4 [K04309]
* prkacba (108234385): protein kinase, cAMP-dependent, catalytic, beta a isoform X1 [K04345; EC 2.7.11.11]
* prkacbb (108239664): protein kinase, cAMP-dependent, catalytic, beta b isoform X1 [K04345; EC 2.7.11.11]
* prkacaa (108241350): protein kinase, cAMP-dependent, catalytic, alpha, genome duplicate a isoform X2 [K04345; EC 2.7.11.11]
* prkacab (108241499): cAMP-dependent protein kinase catalytic subunit alpha [K04345; EC 2.7.11.11]
* 108234843: serine/threonine-protein phosphatase 2B catalytic subunit alpha isoform [K04348; EC 3.1.3.16]
* ppp3ca (108236996): serine/threonine-protein phosphatase 2B catalytic subunit alpha isoform isoform X1 [K04348; EC 3.1.3.16]
* ppp3cb (108237970): serine/threonine-protein phosphatase 2B catalytic subunit beta isoform isoform X1 [K04348; EC 3.1.3.16]
* ppp3ccb (108242565): protein phosphatase 3, catalytic subunit, gamma isozyme, b isoform X1 [K04348; EC 3.1.3.16]
* ppp3cca (108246435): protein phosphatase 3, catalytic subunit, gamma isozyme, a isoform X1 [K04348; EC 3.1.3.16]
* myca (108230277): transcriptional regulator Myc-A [K04377]
* mych (108249494): myelocytomatosis oncogene homolog [K04377]
* 108251479: transcriptional regulator Myc-B [K04377]
* 108239271: ras-related C3 botulinum toxin substrate 1 [K04392]
* 108245043: mitogen-activated protein kinase kinase kinase 7-like isoform X1 [K04427; EC 2.7.11.25]
* map3k7 (108251536): mitogen-activated protein kinase kinase kinase 7 isoform X1 [K04427; EC 2.7.11.25]
* mapk10 (108230987): mitogen-activated protein kinase 10 isoform X1 [K04440; EC 2.7.11.24]
* mapk8a (108234067): mitogen-activated protein kinase 8 isoform X1 [K04440; EC 2.7.11.24]
* mapk9 (108240588): mitogen-activated protein kinase 9 isoform X1 [K04440; EC 2.7.11.24]
* 108229266: nuclear factor of activated T-cells, cytoplasmic 1 [K04446]
* 108234144: nuclear factor of activated T-cells, cytoplasmic 1 [K04446]
* jun (108230559): transcription factor AP-1 [K04448]
* 108238338: transcription factor AP-1 [K04448]
* tp53 (108228351): cellular tumor antigen p53 isoform X1 [K04451]
* nlk2 (108248064): serine/threonine-protein kinase NLK [K04468; EC 2.7.11.24]
* tcf7l1b (108236527): transcription factor 7-like 1-B isoform X1 [K04490]
* 108242566: transcription factor 7-like 1-A isoform X1 [K04490]
* tcf7l2 (108248252): transcription factor 7-like 2 isoform X2 [K04491]
* lef1 (108230929): lymphoid enhancer-binding factor 1 isoform X1 [K04492]
* ctnnbip1 (108236867): beta-catenin-interacting protein 1 (inhibitor of beta-catenin and Tcf-4) [K04493]
* chd8 (108238641): chromodomain helicase DNA binding protein 8 [K04494; EC 5.6.2.-]
* sox17 (108230349): transcription factor SOX-17 [K04495]
* 108236674: C-terminal-binding protein 1 isoform X1 [K04496; EC 1.1.1.428]
* ctbp1 (108240520): C-terminal-binding protein 1 isoform X1 [K04496; EC 1.1.1.428]
* ctbp2a (108244211): C-terminal-binding protein 2a isoform X1 [K04496; EC 1.1.1.428]
* ctbp2l (108248659): uncharacterized protein ctbp2l isoform X1 [K04496; EC 1.1.1.428]
* ep300b (108236199): histone acetyltransferase p300 isoform X1 [K04498; EC 2.3.1.48]
* crebbpa (108241482): CREB-binding protein isoform X5 [K04498; EC 2.3.1.48]
* crebbpb (108247643): CREB binding protein b isoform X3 [K04498; EC 2.3.1.48]
* ep300a (108250440): histone acetyltransferase p300 isoform X1 [K04498; EC 2.3.1.48]
* ruvbl1 (108235714): ruvB-like 1 [K04499; EC 5.6.2.4]
* ccnd1 (108237918): G1/S-specific cyclin-D1 [K04503]
* ppardb (108244598): peroxisome proliferator-activated receptor delta b [K04504]
* psen1 (108237314): presenilin 1 [K04505; EC 3.4.23.-]
* siah1 (108251327): E3 ubiquitin-protein ligase Siah1 isoform X1 [K04506; EC 2.3.2.27]
* cacybp (108239567): calcyclin binding protein [K04507]
* tbl1xr1b (108238308): transducin (beta)-like 1 [K04508]
* tbl1x (108239707): transducin (beta)-like 1 [K04508]
* 108232973: vang-like [K04510]
* 108239791: vang-like [K04510]
* vangl1 (108245680): vang-like [K04510]
* vangl2 (108248837): vang-like [K04510]
* prickle1a (108230098): prickle [K04511]
* prickle3 (108231912): prickle [K04511]
* 108232156: prickle [K04511]
* prickle1b (108235094): prickle [K04511]
* prickle2b (108244094): prickle [K04511]
* daam1b (108240128): dishevelled associated activator of morphogenesis [K04512]
* daam2 (108245094): dishevelled associated activator of morphogenesis [K04512]
* daam1a (108249917): dishevelled associated activator of morphogenesis [K04512]
* rhoab (108233110): rho-related GTP-binding protein RhoA-B [K04513]
* 108235226: rho-related GTP-binding protein RhoC [K04513]
* 108235231: rho-related GTP-binding protein RhoA-D [K04513]
* 108235763: transforming protein RhoA [K04513]
* 108249419: transforming protein RhoA-like [K04513]
* camk2b1 (108242787): calcium/calmodulin-dependent protein kinase (CaM kinase) II beta 1 isoform X2 [K04515; EC 2.7.11.17]
* camk2g2 (108244038): calcium/calmodulin-dependent protein kinase type II subunit gamma isoform X8 [K04515; EC 2.7.11.17]
* camk2d1 (108244269): calcium/calmodulin-dependent protein kinase type II delta 1 chain isoform X1 [K04515; EC 2.7.11.17]
* camk2b2 (108245388): calcium/calmodulin-dependent protein kinase type II subunit beta isoform X1 [K04515; EC 2.7.11.17]
* camk2d2 (108246882): calcium/calmodulin-dependent protein kinase type II delta 2 chain isoform X1 [K04515; EC 2.7.11.17]
* 108248045: calcium/calmodulin-dependent protein kinase type II subunit gamma isoform X1 [K04515; EC 2.7.11.17]
* 108251493: calcium/calmodulin-dependent protein kinase type II subunit alpha [K04515; EC 2.7.11.17]
* celsr1a (108244049): cadherin EGF LAG seven-pass G-type receptor 1 isoform X1 [K04600]
* celsr2 (108235738): LOW QUALITY PROTEIN: cadherin EGF LAG seven-pass G-type receptor 2 [K04601]
* celsr3 (108233073): cadherin EGF LAG seven-pass G-type receptor 3 isoform X2 [K04602]
* ror1 (108238472): inactive tyrosine-protein kinase transmembrane receptor ROR1 [K05122; EC 2.7.10.1]
* ror2 (108246447): tyrosine-protein kinase transmembrane receptor ROR2 [K05123; EC 2.7.10.1]
* ryk (108249490): tyrosine-protein kinase RYK isoform X1 [K05128; EC 2.7.10.1]
* 108231822: 1-phosphatidylinositol 4,5-bisphosphate phosphodiesterase beta-4 isoform X1 [K05858; EC 3.1.4.11]
* plcb1l (108231840): 1-phosphatidylinositol 4,5-bisphosphate phosphodiesterase beta-1 isoform X1 [K05858; EC 3.1.4.11]
* plcb2 (108232034): 1-phosphatidylinositol 4,5-bisphosphate phosphodiesterase beta-2 [K05858; EC 3.1.4.11]
* plcb3 (108242882): 1-phosphatidylinositol 4,5-bisphosphate phosphodiesterase beta-3 isoform X1 [K05858; EC 3.1.4.11]
* 108249750: 1-phosphatidylinositol 4,5-bisphosphate phosphodiesterase beta-1 isoform X3 [K05858; EC 3.1.4.11]
* ppp3r1a (108247263): calcineurin subunit B type 1 [K06268]
* rac2 (108231305): Ras-related C3 botulinum toxin substrate 2 [K07860]
* rac3b (108245165): Ras-related C3 botulinum toxin substrate 3 [K07861]
* gpc4 (108238006): glypican 4 [K08110]
* lgr6 (108235293): leucine-rich repeat-containing G-protein coupled receptor 6 isoform X1 [K08399]
* csnk1a1 (108251427): casein kinase I isoform X1 [K08957; EC 2.7.11.1]
* csnk1e (108235881): casein kinase I isoform X1 [K08960; EC 2.7.11.1]
* 108236195: casein kinase I [K08960; EC 2.7.11.1]
* 108233174: G1/S-specific cyclin-D2-like [K10151]
* ccnd2a (108237544): G1/S-specific cyclin-D2a [K10151]
* ccndx (108237745): cyclin Dx [K10151]
* ccnd3 (108235802): G1/S-specific cyclin-D3 [K10152]
* bambia (108247129): BMP and activin membrane-bound inhibitor [K10162]
* sirt1 (108240687): NAD-dependent protein deacetylase sirtuin-1 [K11411; EC 2.3.1.286]
* 108233786: E3 ubiquitin-protein ligase RNF43 [K15694; EC 2.3.2.27]
* znrf3 (108242750): E3 ubiquitin-protein ligase znrf3 isoform X1 [K16273; EC 2.3.2.27]
* sost (108247382): sclerostin [K16834]
* 108231519: nuclear factor of activated T-cells, cytoplasmic 2 [K17332]
* nfatc2a (108237581): nuclear factor of activated T-cells, cytoplasmic 2 isoform X1 [K17332]
* nfatc3a (108237384): nuclear factor of activated T-cells, cytoplasmic 3 isoform X1 [K17333]
* 108248250: nuclear factor of activated T-cells, cytoplasmic 3 isoform X1 [K17333]
* nfatc4 (108232776): nuclear factor of activated T-cells, cytoplasmic 4 [K17334]
* 108233468: rho-associated protein kinase 2-like isoform X2 [K17388; EC 2.7.11.39]
* rock2a (108241747): rho-associated protein kinase 2 [K17388; EC 2.7.11.39]
* rspo1 (108240308): R-spondin 1 [K19471]
* serpinf1 (108228287): pigment epithelium-derived factor [K19614]
* invs (108241157): inversin [K19626]
* 108230652: protein kinase C beta type isoform X1 [K19662; EC 2.7.11.13]
* prkcbb (108236219): protein kinase C beta type isoform X1 [K19662; EC 2.7.11.13]
* prkcg (108235495): protein kinase C alpha type [K19663; EC 2.7.11.13]
* notum2 (108236300): carboxylesterase notum2 isoform X1 [K19882; EC 3.1.1.98]
* notum1b (108236382): inactive palmitoleoyl-protein carboxylesterase notum1b [K19882; EC 3.1.1.98]
* notum1a (108241259): palmitoleoyl-protein carboxylesterase notum1a [K19882; EC 3.1.1.98]
* ankrd6a (108245050): ankyrin repeat domain-containing protein 6 [K21435]
* ankrd6b (108248742): ankyrin repeat domain-containing protein 6 [K21435]
* ccn4a (108238669): CCN family member 4 [K22471]
* rspo2 (108234155): R-spondin 2 [K23097]
* rspo4 (108243636): R-spondin 2 [K23097]
* 108231829: R-spondin 3 [K23098]
* rspo3 (108232213): R-spondin 3 [K23098]
* cby1 (108235862): protein chibby 1 [K23402]
* ctnnd2b (108238640): catenin delta-2 [K23491]
* ctnnd2a (108244022): catenin delta-2 [K23491]
* smad3b (108230182): mothers against decapentaplegic homolog 3 [K23605]
* smad3a (108237917): mothers against decapentaplegic homolog 3 [K23605]
* frzb (108243555): secreted frizzled-related protein 3 [K25481]
* ccdc88c (108247013): protein Daple [K25811]
* apcdd1l (108231510): protein APCDD1 [K25812]
* 108232932: protein APCDD1 [K25812]
* 108245328: leucine zipper putative tumor suppressor 2 homolog [K26471]
